MetaCyc:Calvin-Benson-Bassham cycle in Adiantum capillus-veneris
Subsystem of Model Exported from COBRA Toolbox (emilpaulitz/PCM), a genome-scale metabolic model of Adiantum capillus-veneris. It holds 10 reactions and 29 genes.

- H2O, water + Fructose 1,6-bisphosphate => Orthophosphate + 2 H+, proton + D-Fructose 6-phosphate in the chloroplast. D-Fructose-1,6-bisphosphate 1-phosphohydrolase (EC 3.1.3.11), encoded by HCEF1 or lcl_JABFUD020000011.1_prot_KAI5073597.1_769.
- NADPH + H+, proton + 3-Phospho-D-glyceroyl phosphate => NADP+ + Orthophosphate + Glyceraldehyde 3-phosphate in the chloroplast. D-glyceraldehyde-3-phosphate:NADP+ oxidoreductase (phosphorylating) (EC 1.2.1.13, 1.2.1.59), encoded by (lcl_JABFUD020000001.1_prot_KAI5083836.1_6 and (lcl_JABFUD020000008.1_prot_KAI5076162.1_247 or lcl_JABFUD020000008.1_prot_KAI5076852.1_248)) or ((lcl_JABFUD020000008.1_prot_KAI5076162.1_247 or lcl_JABFUD020000008.1_prot_KAI5076852.1_248) and lcl_JABFUD020000001.1_prot_KAI5083836.1_6).
- Glyceraldehyde 3-phosphate <=> Dihydroxyacetone phosphate in the chloroplast. D-glyceraldehyde-3-phosphate aldose-ketose-isomerase (EC 5.3.1.1), encoded by lcl_JABFUD020000005.1_prot_KAI5079475.1_298.
- Fructose 1,6-bisphosphate <=> 4 H+, proton + Dihydroxyacetone phosphate + Glyceraldehyde 3-phosphate in the chloroplast. D-fructose-1,6-bisphosphate D-glyceraldehyde-3-phosphate-lyase (glycerone-phosphate-forming) (EC 4.1.2.13), encoded by LOC147445511 or LOC147438209 or LOC147436027 or lcl_JABFUD020000012.1_prot_KAI5072190.1_247 or lcl_JABFUD020000018.1_prot_KAI5066161.1_570.
- D-Fructose 6-phosphate + Glyceraldehyde 3-phosphate <=> 2 H+, proton + Xylulose 5-phosphate + Erythrose 4-phosphate in the chloroplast. D-Fructose 6-phosphate:D-glyceraldehyde-3-phosphate glycolaldehyde transferase (EC 2.2.1.1), encoded by LOC147460848 or LOC147431928 or LOC147428760 or lcl_JABFUD020000002.1_prot_KAI5082894.1_291.
- Ribulose 5-phosphate <=> Xylulose 5-phosphate in the chloroplast. D-Ribulose-5-phosphate 3-epimerase (EC 5.1.3.1), encoded by RPE or lcl_JABFUD020000026.1_prot_KAI5058079.1_79.
- Sedoheptulose 1,7-bisphosphate <=> Dihydroxyacetone phosphate + Erythrose 4-phosphate in the chloroplast. sedoheptulose 1,7-bisphosphate D-glyceraldehyde-3-phosphate-lyase (EC 4.1.2.13), encoded by LOC147445511 or LOC147438209 or LOC147436027 or lcl_JABFUD020000012.1_prot_KAI5072190.1_247 or lcl_JABFUD020000018.1_prot_KAI5066161.1_570.
- Adenosine 5-triphosphate + Ribulose 5-phosphate => Adenosine 5-diphosphate + H+, proton + Ribulose 1,5-bisphosphate in the chloroplast. Ru5P kinase (EC 2.7.1.19), encoded by LOC147435779 or lcl_JABFUD020000010.1_prot_KAI5074789.1_946 or lcl_JABFUD020000018.1_prot_KAI5066058.1_422.
- Adenosine 5-triphosphate + 3-Phosphoglycerate <=> Adenosine 5-diphosphate + 3-Phospho-D-glyceroyl phosphate in the chloroplast. ATP:3-phospho-D-glycerate 1-phosphotransferase (EC 2.7.2.3), encoded by LOC147426550 or lcl_JABFUD020000024.1_prot_KAI5060236.1_498 or lcl_JABFUD020000025.1_prot_KAI5058986.1_79.
- H2O, water + CO2, carbon dioxide + Ribulose 1,5-bisphosphate => 2 H+, proton + 2 3-Phosphoglycerate + rubisco carboxylation/oxygenation constraint in the chloroplast. RuBisCO (EC 4.1.1.39), encoded by ((lcl_JABFUD020000001.1_prot_KAI5084060.1_279 or rbcL_GeneID:807346_ribulose) and At1g67090) or ((lcl_JABFUD020000001.1_prot_KAI5084060.1_279 or rbcL_GeneID:807346_ribulose) and At5g38410) or ((lcl_JABFUD020000001.1_prot_KAI5084060.1_279 or rbcL_GeneID:807346_ribulose) and At5g38420) or ((lcl_JABFUD020000001.1_prot_KAI5084060.1_279 or rbcL_GeneID:807346_ribulose) and At5g38430).

Genes: HCEF1, lcl_JABFUD020000011.1_prot_KAI5073597.1_769, lcl_JABFUD020000005.1_prot_KAI5079475.1_298, lcl_JABFUD020000001.1_prot_KAI5083836.1_6, lcl_JABFUD020000008.1_prot_KAI5076162.1_247, lcl_JABFUD020000008.1_prot_KAI5076852.1_248, LOC147460848, LOC147431928, LOC147428760, lcl_JABFUD020000002.1_prot_KAI5082894.1_291, LOC147445511, LOC147438209, LOC147436027, lcl_JABFUD020000012.1_prot_KAI5072190.1_247, lcl_JABFUD020000018.1_prot_KAI5066161.1_570, LOC147426550, lcl_JABFUD020000024.1_prot_KAI5060236.1_498, lcl_JABFUD020000025.1_prot_KAI5058986.1_79, RPE, lcl_JABFUD020000026.1_prot_KAI5058079.1_79, lcl_JABFUD020000001.1_prot_KAI5084060.1_279, rbcL_GeneID:807346_ribulose, At1g67090, At5g38410, At5g38420, At5g38430, LOC147435779, lcl_JABFUD020000010.1_prot_KAI5074789.1_946, lcl_JABFUD020000018.1_prot_KAI5066058.1_422